Glycerophospholipid metabolism in Lachnospiraceae nov ERR2221111 (part 1 of 2)
Subsystem of AGORA2 Lachnospiraceae nov ERR2221111, a genome-scale metabolic model of Lachnospiraceae nov ERR2221111, version 2.01. It holds 156 reactions and 25 genes.
Reactions are grouped by the subsystem they have in other AGORA2 strains.

1. 14-methyl-hexa-decanoyl-ACP[acyl-carrier-protein] transferase (AIHPDCOATA), EC 2.3.1.180
   14-methyl-hexa-decanoyl-ACP + CoA <-> acyl carrier protein + fa12coa,Anteiso-C17:0 CoA Anteisoheptadecanoyl-CoA  (cytoplasm)
   Genes: ERR2221111.contigs.RAST.CDS.968
   MetaNetX MNXR53361

2. 2-methylbutanoyl-CoA[acyl-carrier-protein] transferase (2MBCOATA), EC 2.3.1.180
   2-methylbutanoyl-CoA(4-) + acyl carrier protein <-> 2-methylbutanoyl-ACP,2-methylbutyryl-ACP + CoA  (cytoplasm)
   Genes: ERR2221111.contigs.RAST.CDS.968
   MetaNetX MNXR53357

3. 12-methyl-tetra-decanoyl-ACP[acyl-carrier-protein] transferase (AIPDCOATA), EC 2.3.1.180
   12-methyl-tetra-decanoyl-ACP + CoA <-> acyl carrier protein + fa4coa,Anteiso-C15:0 CoA Anteisopentadecanoyl-CoA  (cytoplasm)
   Genes: ERR2221111.contigs.RAST.CDS.968
   MetaNetX MNXR53360

4. 2-methylpropionyl-CoA[acyl-carrier-protein] transferase (IBCOATA), EC 2.3.1.180
   acyl carrier protein + isobutyryl-CoA(4-) <-> 2-methylpropionyl-ACP,isobutyryl-ACP + CoA  (cytoplasm)
   Genes: ERR2221111.contigs.RAST.CDS.968
   MetaNetX MNXR53359

5. 14-methyl-pentadecanoyl-ACP[acyl-carrier-protein] transferase (IHDCOATA), EC 2.3.1.180
   14-methyl-pentadecanoyl-ACP + CoA <-> acyl carrier protein + fa6coa,Iso-C16:0 CoA Isohexadecanoyl-CoA  (cytoplasm)
   Genes: ERR2221111.contigs.RAST.CDS.968
   MetaNetX MNXR53365

6. 15-methyl-hexa-decanoyl-ACP[acyl-carrier-protein] transferase (IHPDCOATA), EC 2.3.1.180
   15-methyl-hexa-decanoyl-ACP + CoA <-> acyl carrier protein + fa11coa, Iso-C17:0 CoA Isoheptadecanoyl-CoA  (cytoplasm)
   Genes: ERR2221111.contigs.RAST.CDS.968
   MetaNetX MNXR53363

7. 13-methyl-tetra-decanoyl-ACP[acyl-carrier-protein] transferase (IPDCOATA), EC 2.3.1.180
   13-methyl-tetra-decanoyl-ACP + CoA <-> acyl carrier protein + fa3coa,Iso-C15:0 CoA Isopentadecanoyl-CoA  (cytoplasm)
   Genes: ERR2221111.contigs.RAST.CDS.968
   MetaNetX MNXR53362

8. 12-methyl-tridecanoyl-ACP[acyl-carrier-protein] transferase (ITDCOATA), EC 2.3.1.180
   12-methyl-tridecanoyl-ACP + CoA <-> acyl carrier protein + fa1coa,Iso-C14:0 CoA Isotetradecanoyl-CoA  (cytoplasm)
   Genes: ERR2221111.contigs.RAST.CDS.968
   MetaNetX MNXR53364

9. 3-methylbutanoyl-CoA[acyl-carrier-protein] transferase (IVCOATA), EC 2.3.1.180
   acyl carrier protein + Isovaleryl-CoA <-> 3-methylbutanoyl-ACP,isovaleryl-ACP + CoA  (cytoplasm)
   Genes: ERR2221111.contigs.RAST.CDS.968
   MetaNetX MNXR53358

10. hexadecanoyl-ACP[acyl-carrier-protein] transferase (PMTCOATA), EC 2.3.1.180
   CoA + Palmitoyl-ACP (n-C16:0ACP) <-> acyl carrier protein + Palmitoyl-CoA (n-C16:0CoA)  (cytoplasm)
   Genes: ERR2221111.contigs.RAST.CDS.968
   MetaNetX MNXR78083

11. stearyl-ACP[acyl-carrier-protein] transferase (STCOATA), EC 2.3.1.180
   CoA + Octadecanoyl-ACP (n-C18:0ACP) <-> acyl carrier protein + Stearoyl-CoA (n-C18:0CoA)  (cytoplasm)
   Genes: ERR2221111.contigs.RAST.CDS.968
   MetaNetX MNXR53368

12. tetradecanoyl-ACP[acyl-carrier-protein] transferase (TDCOATA), EC 2.3.1.180
   CoA + Myristoyl-ACP (n-C14:0ACP) <-> acyl carrier protein + Tetradecanoyl-CoA (n-C14:0CoA)  (cytoplasm)
   Genes: ERR2221111.contigs.RAST.CDS.968
   MetaNetX MNXR53366

13. myristoyl-1-acylglycerol-3-phosphate O-acyltransferase (ACOAAGPAT140), EC 2.3.1.51
   1-tetradecanoyl-sn-glycerol 3-phosphate + Tetradecanoyl-CoA (n-C14:0CoA) -> CoA + 1,2-ditetradecanoyl-sn-glycerol 3-phosphate  (cytoplasm)
   Genes: ERR2221111.contigs.RAST.CDS.3021 or ERR2221111.contigs.RAST.CDS.1245
   MetaNetX MNXR94333

14. CDP-diacylglycerol synthetase (n-C14:0) (DASYN140), EC 2.7.7.41
   CTP + H+ + 1,2-ditetradecanoyl-sn-glycerol 3-phosphate -> CDP-1,2-ditetradecanoylglycerol + Diphosphate  (cytoplasm)
   Genes: ERR2221111.contigs.RAST.CDS.4822
   MetaNetX MNXR82152

15. Phosphatidylglycerol synthase (n-C14:0) (PGSA140), EC 2.7.8.5
   CDP-1,2-ditetradecanoylglycerol + Glycerol 3-phosphate -> CMP + H+ + Phosphatidylglycerophosphate (ditetradecanoyl, n-C14:0)  (cytoplasm)
   Genes: ERR2221111.contigs.RAST.CDS.1601 or ERR2221111.contigs.RAST.CDS.4226
   MetaNetX MNXR69693

16. Phosphatidylserine syntase (n-C14:0) (PSSA140), EC 2.7.8.8
   CDP-1,2-ditetradecanoylglycerol + L-serine -> CMP + H+ + phosphatidylserine (ditetradecanoyl, n-C14:0)  (cytoplasm)
   Genes: ERR2221111.contigs.RAST.CDS.5667
   MetaNetX MNXR69813

17. Phosphatidylserine decarboxylase (n-C14:0) (PSD140), EC 4.1.1.65
   H+ + phosphatidylserine (ditetradecanoyl, n-C14:0) -> CO2 + phosphatidylethanolamine (ditetradecanoyl, n-C14:0)  (cytoplasm)
   Genes: ERR2221111.contigs.RAST.CDS.5668
   MetaNetX MNXR69802

18. stearoyl-1-acylglycerol-3-phosphate O-acyltransferase (ACOAAGPAT180), EC 2.3.1.51
   1-octadecanoyl-sn-glycerol 3-phosphate + Stearoyl-CoA (n-C18:0CoA) -> CoA + 1,2-dioctadecanoyl-sn-glycerol 3-phosphate  (cytoplasm)
   Genes: ERR2221111.contigs.RAST.CDS.1245 or ERR2221111.contigs.RAST.CDS.3021
   MetaNetX MNXR94334

19. CDP-diacylglycerol synthetase (n-C18:0) (DASYN180), EC 2.7.7.41
   CTP + H+ + 1,2-dioctadecanoyl-sn-glycerol 3-phosphate -> CDP-1,2-dioctadecanoylglycerol + Diphosphate  (cytoplasm)
   Genes: ERR2221111.contigs.RAST.CDS.4822
   MetaNetX MNXR82154

20. Phosphatidylglycerol synthase (n-C18:0) (PGSA180), EC 2.7.8.5
   CDP-1,2-dioctadecanoylglycerol + Glycerol 3-phosphate -> CMP + H+ + Phosphatidylglycerophosphate (dioctadecanoyl, n-C18:0)  (cytoplasm)
   Genes: ERR2221111.contigs.RAST.CDS.4226 or ERR2221111.contigs.RAST.CDS.1601
   MetaNetX MNXR69698

21. phosphatidylglycerol phosphate phosphatase (n-C18:0) (PGPP180), EC 3.1.3.27
   H2O + Phosphatidylglycerophosphate (dioctadecanoyl, n-C18:0) -> Phosphatidylglycerol (dioctadecanoyl, n-C18:0) + phosphate  (cytoplasm)
   MetaNetX MNXR69686

22. stearoyl-cardiolipin synthase (CLPNS180), EC 2.7.8.-
   2 Phosphatidylglycerol (dioctadecanoyl, n-C18:0) <-> cardiolipin (tetraoctadecanoyl, n-C18:0) + Glycerol  (cytoplasm)
   Genes: ERR2221111.contigs.RAST.CDS.3019 or ERR2221111.contigs.RAST.CDS.5911
   MetaNetX MNXR80555

23. myristoyl-cardiolipin synthase (CLPNS140), EC 2.7.8.-
   2 Phosphatidylglycerol (ditetradecanoyl, n-C14:0) <-> cardiolipin (tetratetradecanoyl, n-C14:0) + Glycerol  (cytoplasm)
   Genes: ERR2221111.contigs.RAST.CDS.5911 or ERR2221111.contigs.RAST.CDS.3019
   MetaNetX MNXR94338

24. palmitoyl-cardiolipin synthase (CLPNS160), EC 2.7.8.-
   2 Phosphatidylglycerol (dihexadecanoyl, n-C16:0) <-> cardiolipin (tetrahexadecanoyl, n-C16:0) + Glycerol  (cytoplasm)
   Genes: ERR2221111.contigs.RAST.CDS.3019 or ERR2221111.contigs.RAST.CDS.5911
   MetaNetX MNXR80553

25. anteisopentadecanoyl-cardiolipin synthase (CLPNSAI15), EC 2.7.8.-
   2 Phosphatidylglycerol (12-methyl-tetradecanoyl, anteiso-C15) <-> cardiolipin (12-methyl-tetradecanoyl, anteiso-C15) + Glycerol  (cytoplasm)
   Genes: ERR2221111.contigs.RAST.CDS.5911 or ERR2221111.contigs.RAST.CDS.3019
   MetaNetX MNXR80560

26. anteisoheptadecanoyl-cardiolipin synthase (CLPNSAI17), EC 2.7.8.-
   2 Phosphatidylglycerol (14-methyl-hexadecanoyl, anteiso-C17) <-> cardiolipin (14-methyl-hexadecanoyl, anteiso-C17) + Glycerol  (cytoplasm)
   Genes: ERR2221111.contigs.RAST.CDS.3019 or ERR2221111.contigs.RAST.CDS.5911
   MetaNetX MNXR80557

27. isotetradecanoyl-cardiolipin synthase (CLPNSI14), EC 2.7.8.-
   2 Phosphatidylglycerol (12-methyltridecanoyl, iso-C14) <-> cardiolipin (12-methyl-tridecanoyl, iso-C14) + Glycerol  (cytoplasm)
   Genes: ERR2221111.contigs.RAST.CDS.5911 or ERR2221111.contigs.RAST.CDS.3019
   MetaNetX MNXR80558

28. isopentadecanoyl-cardiolipin synthase (CLPNSI15), EC 2.7.8.-
   2 Phosphatidylglycerol (13-methyltetradecanoyl, iso-C15) <-> cardiolipin (13-methyl-tetradecanoyl, iso-C15) + Glycerol  (cytoplasm)
   Genes: ERR2221111.contigs.RAST.CDS.3019 or ERR2221111.contigs.RAST.CDS.5911
   MetaNetX MNXR80559

29. isohexadecanoyl-cardiolipin synthase (CLPNSI16), EC 2.7.8.-
   2 Phosphatidylglycerol (14-methylpentadecanoyl, iso-C16) <-> cardiolipin (14-methyl-pentadecanoyl, iso-C16) + Glycerol  (cytoplasm)
   Genes: ERR2221111.contigs.RAST.CDS.5911 or ERR2221111.contigs.RAST.CDS.3019
   MetaNetX MNXR80561

30. isoheptadecanoyl-cardiolipin synthase (CLPNSI17), EC 2.7.8.-
   2 Phosphatidylglycerol (15-methyl-hexadecanoyl, iso-C17) <-> cardiolipin (15-methyl-hexadecanoyl, iso-C17) + Glycerol  (cytoplasm)
   Genes: ERR2221111.contigs.RAST.CDS.3019 or ERR2221111.contigs.RAST.CDS.5911
   MetaNetX MNXR80556

31. Glycerol dehydrogenase (GLYCDx), EC 1.1.1.6
   Glycerol + NAD+ -> glycerone + H+ + NADH  (cytoplasm)
   Genes: ERR2221111.contigs.RAST.CDS.3806 or ERR2221111.contigs.RAST.CDS.5260
   MetaNetX MNXR69172

32. dihydroxyacetone kinase (DHAK), EC 2.7.1.29
   ATP + glycerone -> ADP + Dihydroxyacetone phosphate + H+  (cytoplasm)
   Genes: ERR2221111.contigs.RAST.CDS.3407 or ERR2221111.contigs.RAST.CDS.3408
   MetaNetX MNXR1537

33. Glycerol-3-Phosphate Dehydrogenase (NAD) (G3PD1), EC 1.1.1.94
   Glycerol 3-phosphate + NAD+ <-> Dihydroxyacetone phosphate + H+ + NADH  (cytoplasm)
   Genes: ERR2221111.contigs.RAST.CDS.5289
   MetaNetX MNXR2438

34. Glycerol Kinase (GLYK), EC 2.7.1.30
   ATP + Glycerol -> ADP + Glycerol 3-phosphate + H+  (cytoplasm)
   Genes: ERR2221111.contigs.RAST.CDS.1338 or ERR2221111.contigs.RAST.CDS.5611
   Rhea 21647; KEGG R00847; MetaNetX MNXR100348

35. glycerol-3-phosphate acyltransferase (C12:0) (G3PAT120), EC 2.3.1.15
   Dodecanoyl-ACP (n-C12:0ACP) + Glycerol 3-phosphate -> 1-acyl-sn-glycerol 3-phosphate(2-) + acyl carrier protein  (cytoplasm)
   Genes: ERR2221111.contigs.RAST.CDS.4668 and ERR2221111.contigs.RAST.CDS.5290
   MetaNetX MNXR55513

36. 1-tetradecanoyl-sn-glycerol 3-phosphate O-acyltransferase (n-C12:0) (AGPAT120), EC 2.3.1.51
   1-acyl-sn-glycerol 3-phosphate(2-) + Dodecanoyl-ACP (n-C12:0ACP) -> acyl carrier protein + 1,2-didodecanoyl-sn-glycerol 3-phosphate  (cytoplasm)
   Genes: ERR2221111.contigs.RAST.CDS.3021 or ERR2221111.contigs.RAST.CDS.1245
   MetaNetX MNXR68311

37. CDP-diacylglycerol synthetase (n-C12:0) (DASYN120), EC 2.7.7.41
   CTP + H+ + 1,2-didodecanoyl-sn-glycerol 3-phosphate -> CDP-1,2-didodecanoylglycerol + Diphosphate  (cytoplasm)
   Genes: ERR2221111.contigs.RAST.CDS.4822
   MetaNetX MNXR68647

38. Phosphatidylglycerol synthase (n-C12:0) (PGSA120), EC 2.7.8.5
   CDP-1,2-didodecanoylglycerol + Glycerol 3-phosphate -> CMP + H+ + Phosphatidylglycerophosphate (didodecanoyl, n-C12:0)  (cytoplasm)
   Genes: ERR2221111.contigs.RAST.CDS.4226 or ERR2221111.contigs.RAST.CDS.1601
   MetaNetX MNXR69692

39. Phosphatidylserine syntase (n-C12:0) (PSSA120), EC 2.7.8.8
   CDP-1,2-didodecanoylglycerol + L-serine -> CMP + H+ + phosphatidylserine (didodecanoyl, n-C12:0)  (cytoplasm)
   Genes: ERR2221111.contigs.RAST.CDS.5667
   MetaNetX MNXR69812

40. Phosphatidylserine decarboxylase (n-C12:0) (PSD120), EC 4.1.1.65
   H+ + phosphatidylserine (didodecanoyl, n-C12:0) -> CO2 + phosphatidylethanolamine (didodecanoyl, n-C12:0)  (cytoplasm)
   Genes: ERR2221111.contigs.RAST.CDS.5668
   MetaNetX MNXR84034

41. Lysophospholipase L1 (2-acylglycerophosphotidate, n-C12:0) (LPLIPAL1A120), EC 3.1.1.5
   1-acyl-sn-glycerol 3-phosphate(2-) + H2O -> laurate + Glycerol 3-phosphate + H+  (cytoplasm)
   Genes: ERR2221111.contigs.RAST.CDS.1885 or ERR2221111.contigs.RAST.CDS.1884
   MetaNetX MNXR3269

42. glycerol-3-phosphate acyltransferase (C14:0) (G3PAT140), EC 2.3.1.15
   Glycerol 3-phosphate + Myristoyl-ACP (n-C14:0ACP) -> 1-tetradecanoyl-sn-glycerol 3-phosphate + acyl carrier protein  (cytoplasm)
   Genes: ERR2221111.contigs.RAST.CDS.5290 and ERR2221111.contigs.RAST.CDS.4668
   MetaNetX MNXR69065

43. 1-tetradecanoyl-sn-glycerol 3-phosphate O-acyltransferase (n-C14:0) (AGPAT140), EC 2.3.1.51
   1-tetradecanoyl-sn-glycerol 3-phosphate + Myristoyl-ACP (n-C14:0ACP) -> acyl carrier protein + 1,2-ditetradecanoyl-sn-glycerol 3-phosphate  (cytoplasm)
   Genes: ERR2221111.contigs.RAST.CDS.1245 or ERR2221111.contigs.RAST.CDS.3021
   MetaNetX MNXR81582

44. Lysophospholipase L1 (2-acylglycerophosphotidate, n-C14:0) (LPLIPAL1A140), EC 3.1.1.5
   1-tetradecanoyl-sn-glycerol 3-phosphate + H2O -> Glycerol 3-phosphate + H+ + tetradecanoate (n-C14:0)  (cytoplasm)
   Genes: ERR2221111.contigs.RAST.CDS.1884 or ERR2221111.contigs.RAST.CDS.1885
   MetaNetX MNXR3270

45. glycerol-3-phosphate acyltransferase (C14:1) (G3PAT141), EC 2.3.1.15
   Glycerol 3-phosphate + cis-tetradec-7-enoyl-[acyl-carrier protein] (n-C14:1) -> 1-tetradec-7-enoyl-sn-glycerol 3-phosphate + acyl carrier protein  (cytoplasm)
   Genes: ERR2221111.contigs.RAST.CDS.5290 and ERR2221111.contigs.RAST.CDS.4668
   MetaNetX MNXR69066

46. 1-tetradec-7-enoyl-sn-glycerol 3-phosphate O-acyltransferase (n-C14:1) (AGPAT141), EC 2.3.1.51
   1-tetradec-7-enoyl-sn-glycerol 3-phosphate + cis-tetradec-7-enoyl-[acyl-carrier protein] (n-C14:1) -> acyl carrier protein + 1,2-ditetradec-7-enoyl-sn-glycerol 3-phosphate  (cytoplasm)
   Genes: ERR2221111.contigs.RAST.CDS.3021 or ERR2221111.contigs.RAST.CDS.1245
   MetaNetX MNXR68313

47. CDP-diacylglycerol synthetase (n-C14:1) (DASYN141), EC 2.7.7.41
   CTP + H+ + 1,2-ditetradec-7-enoyl-sn-glycerol 3-phosphate -> CDP-1,2-ditetradec-7-enoylglycerol + Diphosphate  (cytoplasm)
   Genes: ERR2221111.contigs.RAST.CDS.4822
   MetaNetX MNXR68649

48. Phosphatidylglycerol synthase (n-C14:1) (PGSA141), EC 2.7.8.5
   CDP-1,2-ditetradec-7-enoylglycerol + Glycerol 3-phosphate -> CMP + H+ + Phosphatidylglycerophosphate (ditetradec-7-enoyl, n-C14:1)  (cytoplasm)
   Genes: ERR2221111.contigs.RAST.CDS.1601 or ERR2221111.contigs.RAST.CDS.4226
   MetaNetX MNXR69694

49. Phosphatidylserine syntase (n-C14:1) (PSSA141), EC 2.7.8.8
   CDP-1,2-ditetradec-7-enoylglycerol + L-serine -> CMP + H+ + phosphatidylserine (ditetradec-7-enoyl, n-C14:1)  (cytoplasm)
   Genes: ERR2221111.contigs.RAST.CDS.5667
   MetaNetX MNXR69814

50. Phosphatidylserine decarboxylase (n-C14:1) (PSD141), EC 4.1.1.65
   H+ + phosphatidylserine (ditetradec-7-enoyl, n-C14:1) -> CO2 + phosphatidylethanolamine (ditetradec-7-enoyl, n-C14:1)  (cytoplasm)
   Genes: ERR2221111.contigs.RAST.CDS.5668
   MetaNetX MNXR94266

51. Lysophospholipase L1 (2-acylglycerophosphotidate, n-C14:1) (LPLIPAL1A141), EC 3.1.1.5
   1-tetradec-7-enoyl-sn-glycerol 3-phosphate + H2O -> Glycerol 3-phosphate + H+ + tetradecenoate (n-C14:1)  (cytoplasm)
   Genes: ERR2221111.contigs.RAST.CDS.1885 or ERR2221111.contigs.RAST.CDS.1884
   MetaNetX MNXR69333

52. glycerol-3-phosphate acyltransferase (C16:0) (G3PAT160), EC 2.3.1.15
   Glycerol 3-phosphate + Palmitoyl-ACP (n-C16:0ACP) -> 1-hexadecanoyl-sn-glycerol 3-phosphate + acyl carrier protein  (cytoplasm)
   Genes: ERR2221111.contigs.RAST.CDS.5290 and ERR2221111.contigs.RAST.CDS.4668
   MetaNetX MNXR69067

53. palmitoyl-1-acylglycerol-3-phosphate O-acyltransferase (ACOAAGPAT160), EC 2.3.1.51
   1-hexadecanoyl-sn-glycerol 3-phosphate + Palmitoyl-CoA (n-C16:0CoA) -> CoA + 1,2-dihexadecanoyl-sn-glycerol 3-phosphate  (cytoplasm)
   Genes: ERR2221111.contigs.RAST.CDS.3021 or ERR2221111.contigs.RAST.CDS.1245
   MetaNetX MNXR94332

54. CDP-diacylglycerol synthetase (n-C16:0) (DASYN160), EC 2.7.7.41
   CTP + H+ + 1,2-dihexadecanoyl-sn-glycerol 3-phosphate -> CDP-1,2-dihexadecanoylglycerol + Diphosphate  (cytoplasm)
   Genes: ERR2221111.contigs.RAST.CDS.4822
   MetaNetX MNXR82153

55. Phosphatidylglycerol synthase (n-C16:0) (PGSA160), EC 2.7.8.5
   CDP-1,2-dihexadecanoylglycerol + Glycerol 3-phosphate -> CMP + H+ + Phosphatidylglycerophosphate (dihexadecanoyl, n-C16:0)  (cytoplasm)
   Genes: ERR2221111.contigs.RAST.CDS.4226 or ERR2221111.contigs.RAST.CDS.1601
   MetaNetX MNXR69695

56. Phosphatidylserine syntase (n-C16:0) (PSSA160), EC 2.7.8.8
   CDP-1,2-dihexadecanoylglycerol + L-serine -> CMP + H+ + phosphatidylserine (dihexadecanoyl, n-C16:0)  (cytoplasm)
   Genes: ERR2221111.contigs.RAST.CDS.5667
   MetaNetX MNXR69815

57. Phosphatidylserine decarboxylase (n-C16:0) (PSD160), EC 4.1.1.65
   H+ + phosphatidylserine (dihexadecanoyl, n-C16:0) -> CO2 + phosphatidylethanolamine (dihexadecanoyl, n-C16:0)  (cytoplasm)
   Genes: ERR2221111.contigs.RAST.CDS.5668
   MetaNetX MNXR69804

58. 1-hexadecanoyl-sn-glycerol 3-phosphate O-acyltransferase (n-C16:0) (AGPAT160), EC 2.3.1.51
   1-hexadecanoyl-sn-glycerol 3-phosphate + Palmitoyl-ACP (n-C16:0ACP) -> acyl carrier protein + 1,2-dihexadecanoyl-sn-glycerol 3-phosphate  (cytoplasm)
   Genes: ERR2221111.contigs.RAST.CDS.3021 or ERR2221111.contigs.RAST.CDS.1245
   MetaNetX MNXR81583

59. Lysophospholipase L1 (2-acylglycerophosphotidate, n-C16:0) (LPLIPAL1A160), EC 3.1.1.5
   1-hexadecanoyl-sn-glycerol 3-phosphate + H2O -> Glycerol 3-phosphate + H+ + Hexadecanoate (n-C16:0)  (cytoplasm)
   Genes: ERR2221111.contigs.RAST.CDS.1884 or ERR2221111.contigs.RAST.CDS.1885
   MetaNetX MNXR69334

60. glycerol-3-phosphate acyltransferase (C16:1) (G3PAT161), EC 2.3.1.15
   Glycerol 3-phosphate + cis-hexadec-9-enoyl-[acyl-carrier protein] (n-C16:1) -> 1-hexadec-9-enoyl-sn-glycerol 3-phosphate + acyl carrier protein  (cytoplasm)
   Genes: ERR2221111.contigs.RAST.CDS.5290 and ERR2221111.contigs.RAST.CDS.4668
   MetaNetX MNXR82925

61. 1-hexadec-7-enoyl-sn-glycerol 3-phosphate O-acyltransferase (n-C16:1) (AGPAT161), EC 2.3.1.51
   1-hexadec-9-enoyl-sn-glycerol 3-phosphate + cis-hexadec-9-enoyl-[acyl-carrier protein] (n-C16:1) -> acyl carrier protein + 1,2-dihexadec-9-enoyl-sn-glycerol 3-phosphate  (cytoplasm)
   Genes: ERR2221111.contigs.RAST.CDS.1245 or ERR2221111.contigs.RAST.CDS.3021
   MetaNetX MNXR81585

62. CDP-diacylglycerol synthetase (n-C16:1) (DASYN161), EC 2.7.7.41
   CTP + H+ + 1,2-dihexadec-9-enoyl-sn-glycerol 3-phosphate -> CDP-1,2-dihexadec-9-enoylglycerol + Diphosphate  (cytoplasm)
   Genes: ERR2221111.contigs.RAST.CDS.4822
   MetaNetX MNXR68652

63. Phosphatidylglycerol synthase (n-C16:1) (PGSA161), EC 2.7.8.5
   CDP-1,2-dihexadec-9-enoylglycerol + Glycerol 3-phosphate -> CMP + H+ + Phosphatidylglycerophosphate (dihexadec-9-enoyl, n-C16:1)  (cytoplasm)
   Genes: ERR2221111.contigs.RAST.CDS.1601 or ERR2221111.contigs.RAST.CDS.4226
   MetaNetX MNXR69697

64. Phosphatidylserine syntase (n-C16:1) (PSSA161), EC 2.7.8.8
   CDP-1,2-dihexadec-9-enoylglycerol + L-serine -> CMP + H+ + phosphatidylserine (dihexadec-9-enoyl, n-C16:1)  (cytoplasm)
   Genes: ERR2221111.contigs.RAST.CDS.5667
   MetaNetX MNXR69816

65. Phosphatidylserine decarboxylase (n-C16:1) (PSD161), EC 4.1.1.65
   H+ + phosphatidylserine (dihexadec-9-enoyl, n-C16:1) -> CO2 + phosphatidylethanolamine (dihexadec-9enoyl, n-C16:1)  (cytoplasm)
   Genes: ERR2221111.contigs.RAST.CDS.5668
   MetaNetX MNXR84036

66. Lysophospholipase L1 (2-acylglycerophosphotidate, n-C16:1) (LPLIPAL1A161), EC 3.1.1.5
   1-hexadec-9-enoyl-sn-glycerol 3-phosphate + H2O -> Glycerol 3-phosphate + H+ + Hexadecenoate (n-C16:1)  (cytoplasm)
   Genes: ERR2221111.contigs.RAST.CDS.1885 or ERR2221111.contigs.RAST.CDS.1884
   MetaNetX MNXR80380

67. glycerol-3-phosphate acyltransferase (C18:0) (G3PAT180), EC 2.3.1.15
   Glycerol 3-phosphate + Octadecanoyl-ACP (n-C18:0ACP) -> 1-octadecanoyl-sn-glycerol 3-phosphate + acyl carrier protein  (cytoplasm)
   Genes: ERR2221111.contigs.RAST.CDS.5290 and ERR2221111.contigs.RAST.CDS.4668
   MetaNetX MNXR82926

68. 1-octadecanoyl-sn-glycerol 3-phosphate O-acyltransferase (n-C18:0) (AGPAT180), EC 2.3.1.51
   1-octadecanoyl-sn-glycerol 3-phosphate + Octadecanoyl-ACP (n-C18:0ACP) -> acyl carrier protein + 1,2-dioctadecanoyl-sn-glycerol 3-phosphate  (cytoplasm)
   Genes: ERR2221111.contigs.RAST.CDS.3021 or ERR2221111.contigs.RAST.CDS.1245
   MetaNetX MNXR81586

69. Lysophospholipase L1 (2-acylglycerophosphotidate, n-C18:0) (LPLIPAL1A180), EC 3.1.1.5
   1-octadecanoyl-sn-glycerol 3-phosphate + H2O -> Glycerol 3-phosphate + H+ + octadecanoate (n-C18:0)  (cytoplasm)
   Genes: ERR2221111.contigs.RAST.CDS.1885 or ERR2221111.contigs.RAST.CDS.1884
   MetaNetX MNXR69336

70. glycerol-3-phosphate acyltransferase (C18:1) (G3PAT181), EC 2.3.1.15
   Glycerol 3-phosphate + cis-octadec-11-enoyl-[acyl-carrier protein] (n-C18:1) -> 1-octadec-11-enoyl-sn-glycerol 3-phosphate + acyl carrier protein  (cytoplasm)
   Genes: ERR2221111.contigs.RAST.CDS.5290 and ERR2221111.contigs.RAST.CDS.4668
   MetaNetX MNXR82928

71. 1-octadec-7-enoyl-sn-glycerol 3-phosphate O-acyltransferase (n-C18:1) (AGPAT181), EC 2.3.1.51
   1-octadec-11-enoyl-sn-glycerol 3-phosphate + cis-octadec-11-enoyl-[acyl-carrier protein] (n-C18:1) -> acyl carrier protein + 1,2-dioctadec-11-enoyl-sn-glycerol 3-phosphate  (cytoplasm)
   Genes: ERR2221111.contigs.RAST.CDS.1245 or ERR2221111.contigs.RAST.CDS.3021
   MetaNetX MNXR81588

72. CDP-diacylglycerol synthetase (n-C18:1) (DASYN181), EC 2.7.7.41
   CTP + H+ + 1,2-dioctadec-11-enoyl-sn-glycerol 3-phosphate -> CDP-1,2-dioctadec-11-enoylglycerol + Diphosphate  (cytoplasm)
   Genes: ERR2221111.contigs.RAST.CDS.4822
   MetaNetX MNXR68654

73. Phosphatidylglycerol synthase (n-C18:1) (PGSA181), EC 2.7.8.5
   CDP-1,2-dioctadec-11-enoylglycerol + Glycerol 3-phosphate -> CMP + H+ + Phosphatidylglycerophosphate (dioctadec-11-enoyl, n-C18:1)  (cytoplasm)
   Genes: ERR2221111.contigs.RAST.CDS.1601 or ERR2221111.contigs.RAST.CDS.4226
   MetaNetX MNXR69699

74. Phosphatidylserine syntase (n-C18:1) (PSSA181), EC 2.7.8.8
   CDP-1,2-dioctadec-11-enoylglycerol + L-serine -> CMP + H+ + phosphatidylserine (dioctadec-11-enoyl, n-C18:1)  (cytoplasm)
   Genes: ERR2221111.contigs.RAST.CDS.5667
   MetaNetX MNXR69818

75. Phosphatidylserine decarboxylase (n-C18:1) (PSD181), EC 4.1.1.65
   H+ + phosphatidylserine (dioctadec-11-enoyl, n-C18:1) -> CO2 + phosphatidylethanolamine (dioctadec-11-enoyl, n-C18:1)  (cytoplasm)
   Genes: ERR2221111.contigs.RAST.CDS.5668
   MetaNetX MNXR69807

76. Lysophospholipase L1 (2-acylglycerophosphotidate, n-C18:1) (LPLIPAL1A181), EC 3.1.1.5
   1-octadec-11-enoyl-sn-glycerol 3-phosphate + H2O -> Glycerol 3-phosphate + H+ + octadecenoate (n-C18:1)  (cytoplasm)
   Genes: ERR2221111.contigs.RAST.CDS.1884 or ERR2221111.contigs.RAST.CDS.1885
   MetaNetX MNXR69337

77. anteisopentadecanoyl-glycerol-3-phosphate O-acyltransferase (G3PATAI15), EC 2.3.1.15
   fa4coa,Anteiso-C15:0 CoA Anteisopentadecanoyl-CoA + Glycerol 3-phosphate + H+ -> 1-anteisopentadecanoyl-sn-glycerol 3-phosphate (12-methyl-tetradecanoyl, anteiso-C15) + CoA  (cytoplasm)
   Genes: ERR2221111.contigs.RAST.CDS.5290 and ERR2221111.contigs.RAST.CDS.4668
   MetaNetX MNXR28666

78. anteisopentadecanoyl-1-acylglycerol-3-phosphate O-acyltransferase (ACOAAGPATAI15), EC 2.3.1.51
   1-anteisopentadecanoyl-sn-glycerol 3-phosphate (12-methyl-tetradecanoyl, anteiso-C15) + fa4coa,Anteiso-C15:0 CoA Anteisopentadecanoyl-CoA -> CoA + H+ + 1,2-dianteisopentadecanoyl-sn-glycerol 3-phosphate (12-methyl-tetradecanoyl, anteiso-C15)  (cytoplasm)
   Genes: ERR2221111.contigs.RAST.CDS.1245 or ERR2221111.contigs.RAST.CDS.3021
   MetaNetX MNXR28675

79. anteisopentadecanoyl-phosphatidate cytidylyltransferase (DASYNAI15), EC 2.7.7.41
   CTP + H+ + 1,2-dianteisopentadecanoyl-sn-glycerol 3-phosphate (12-methyl-tetradecanoyl, anteiso-C15) -> CDP-1,2-dianteisopentadecanoylglycerol (12-methyl-tetradecanoyl, anteiso-C15) + Diphosphate  (cytoplasm)
   Genes: ERR2221111.contigs.RAST.CDS.4822
   MetaNetX MNXR80505

80. anteisopentadecanoyl-CDPdiacylglycerolsn-glycerol-3-phosphate 3-phosphatidyltransferase (PGSAAI15), EC 2.7.8.5
   CDP-1,2-dianteisopentadecanoylglycerol (12-methyl-tetradecanoyl, anteiso-C15) + Glycerol 3-phosphate -> CMP + H+ + Phosphatidylglycerophosphate (12-methyl-tetradecanoyl, anteiso-C15)  (cytoplasm)
   Genes: ERR2221111.contigs.RAST.CDS.1601 or ERR2221111.contigs.RAST.CDS.4226
   MetaNetX MNXR28720

81. anteisopentadecanoyl-CDPdiacylglycerol-serine O-phosphatidyltransferase (PSSAAI15), EC 2.7.8.8
   CDP-1,2-dianteisopentadecanoylglycerol (12-methyl-tetradecanoyl, anteiso-C15) + L-serine -> CMP + H+ + Phosphatidylserine (12-methyl-tetradecanoyl, anteiso-C15)  (cytoplasm)
   Genes: ERR2221111.contigs.RAST.CDS.5667
   MetaNetX MNXR28687

82. anteisopentadecanoyl-phosphatidylserine decarboxylase (PSDAI15), EC 4.1.1.65
   H+ + Phosphatidylserine (12-methyl-tetradecanoyl, anteiso-C15) -> CO2 + Phosphatidylethanolamine (12-methyl-tetradecanoyl, anteiso-C15)  (cytoplasm)
   Genes: ERR2221111.contigs.RAST.CDS.5668
   MetaNetX MNXR28693

83. anteisoheptadecanoyl-glycerol-3-phosphate O-acyltransferase (G3PATAI17), EC 2.3.1.15
   fa12coa,Anteiso-C17:0 CoA Anteisoheptadecanoyl-CoA + Glycerol 3-phosphate -> 1-anteisoheptadecanoyl-sn-glycerol 3-phosphate (14-methyl-hexadecanoyl, anteiso-C17) + CoA  (cytoplasm)
   Genes: ERR2221111.contigs.RAST.CDS.4668 and ERR2221111.contigs.RAST.CDS.5290
   MetaNetX MNXR28663